Autoimmune thyroid disease - Lynx rufus (bobcat)
KEGG pathway lruf05320
Organism: Lynx rufus (bobcat) (Eukaryotes > Animals > Mammals > Carnivora)
Genes are placed on KEGG's reference pathway by orthology. The organism may not use every step.
Class: Human Diseases > Immune disease

## Interactions and regulation (reference wiring, genes placed by orthology)
  Key: -> activation, -| inhibition, => induced expression, =| repressed expression, --- binding, -+- dissociation, ..> indirect effect, -/- lost interaction, ... state change.
  CD80/CD86 -> CD28
  FASLG -> FAS
  CD40LG -> CD40
  CD86 -> CD28

## Genes
  TPO (124525761): thyroid peroxidase-like [K00431; EC 1.11.1.8]
  124508204: granzyme B [K01353; EC 3.4.21.79]
  124508205: granzyme B [K01353; EC 3.4.21.79]
  CD40 (124504027): tumor necrosis factor receptor superfamily member 5 [K03160]
  CD40LG (124513966): tumor necrosis factor ligand superfamily member 5 [K03161]
  TSHR (124512324): thyrotropin receptor [K04249]
  FASLG (124510216): tumor necrosis factor ligand superfamily member 6 [K04389]
  FAS (124518681): tumor necrosis factor receptor superfamily member 6 [K04390]
  CD80 (124526384): CD80 antigen [K05412]
  CD86 (124526400): CD86 antigen [K05413]
  124524295: interferon alpha [K05414]
  124525665: interferon alpha [K05414]
  124525682: interferon alpha [K05414]
  124525697: interferon alpha [K05414]
  124525706: interferon alpha [K05414]
  124525727: interferon alpha [K05414]
  IL5 (124523720): interleukin 5 [K05428]
  IL2 (124520662): interleukin 2 [K05429]
  IL4 (124523858): interleukin 4 [K05430]
  IL10 (124510058): interleukin 10 [K05443]
  CD28 (124515009): CD28 antigen [K06470]
  CTLA4 (124515956): cytotoxic T-lymphocyte-associated protein 4 [K06538]
  124514607: MHC class I antigen [K06751]
  124528147: MHC class I antigen [K06751]
  124528156: MHC class I antigen [K06751]
  124528157: MHC class I antigen [K06751]
  124528159: MHC class I antigen [K06751]
  124528160: MHC class I antigen [K06751]
  124528392: MHC class I antigen [K06751]
  124527968: MHC class II antigen [K06752]
  124527969: MHC class II antigen [K06752]
  124527970: MHC class II antigen [K06752]
  124528564: MHC class II antigen [K06752]
  124528600: MHC class II antigen [K06752]
  124528621: MHC class II antigen [K06752]
  124528730: MHC class II antigen [K06752]
  124528769: MHC class II antigen [K06752]
  124528840: MHC class II antigen [K06752]
  124529193: MHC class II antigen [K06752]
  124529194: MHC class II antigen [K06752]
  PRF1 (124506872): perforin 1 [K07818]
  CGA (124528957): glycoprotein hormones alpha chain [K08522]
  TG (124507823): thyroglobulin-like [K10809]
